A KEGG organism pathway
Organism: Mycolicibacterium smegmatis MC2 155 (Prokaryotes > Bacteria > Actinomycetota > Mycolicibacterium)
Derived from the reference map by orthology, which does not show that the pathway is active here.

## Reactions
- 3-Hydroxy-3-(4-methylpent-3-en-1-yl)glutaryl-CoA => 7-Methyl-3-oxo-6-octenoyl-CoA. 3-Hydroxy-3-(4-methylpent-3-en-1-yl)glutaryl-CoA <=> 7-Methyl-3-oxo-6-octenoyl-CoA + Acetate (R08090, EC 4.1.3.4). Catalysed by hydroxymethylglutaryl-CoA lyase: MSMEG_2024, MSMEG_2072.
- 7-Methyl-3-oxo-6-octenoyl-CoA => 5-Methylhex-4-enoyl-CoA. 7-Methyl-3-oxo-6-octenoyl-CoA + CoA <=> 5-Methylhex-4-enoyl-CoA + Acetyl-CoA (R08091, EC 2.3.1.16). Catalysed by acetyl-CoA acyltransferase: MSMEG_3012, MSMEG_4833, MSMEG_5199.
- (2E)-5-Methylhexa-2,4-dienoyl-CoA => 3-Hydroxy-5-methylhex-4-enoyl-CoA. (2E)-5-Methylhexa-2,4-dienoyl-CoA + H2O <=> 3-Hydroxy-5-methylhex-4-enoyl-CoA (R08093, EC 4.2.1.17). Catalysed by enoyl-CoA hydratase: MSMEG_1048, MSMEG_2328, MSMEG_3139, MSMEG_4709, MSMEG_5277; 3-hydroxyacyl-CoA dehydrogenase / enoyl-CoA hydratase / 3-hydroxybutyryl-CoA epimerase: MSMEG_5720.
- 3-Hydroxy-5-methylhex-4-enoyl-CoA => 5-Methyl-3-oxo-4-hexenoyl-CoA. 3-Hydroxy-5-methylhex-4-enoyl-CoA + NAD+ <=> 5-Methyl-3-oxo-4-hexenoyl-CoA + NADH + H+ (R08094, EC 1.1.1.35). Catalysed by 3-hydroxyacyl-CoA dehydrogenase / enoyl-CoA hydratase / 3-hydroxybutyryl-CoA epimerase: MSMEG_5720.
- 5-Methyl-3-oxo-4-hexenoyl-CoA => 3-Methylcrotonyl-CoA. 5-Methyl-3-oxo-4-hexenoyl-CoA + CoA <=> 3-Methylcrotonyl-CoA + Acetyl-CoA (R08095, EC 2.3.1.16). Catalysed by acetyl-CoA acyltransferase: MSMEG_3012, MSMEG_4833, MSMEG_5199.
- cis-2-Methyl-5-isopropylhexa-2,5-dienoyl-CoA => 3-Hydroxy-2,6-dimethyl-5-methylene-heptanoyl-CoA. cis-2-Methyl-5-isopropylhexa-2,5-dienoyl-CoA + H2O <=> 3-Hydroxy-2,6-dimethyl-5-methylene-heptanoyl-CoA (R06411, EC 4.2.1.17). Catalysed by enoyl-CoA hydratase: MSMEG_1048, MSMEG_2328, MSMEG_3139, MSMEG_4709, MSMEG_5277; 3-hydroxyacyl-CoA dehydrogenase / enoyl-CoA hydratase / 3-hydroxybutyryl-CoA epimerase: MSMEG_5720.
- trans-2-Methyl-5-isopropylhexa-2,5-dienoyl-CoA => 3-Hydroxy-2,6-dimethyl-5-methylene-heptanoyl-CoA. trans-2-Methyl-5-isopropylhexa-2,5-dienoyl-CoA + H2O <=> 3-Hydroxy-2,6-dimethyl-5-methylene-heptanoyl-CoA (R06412, EC 4.2.1.17). Catalysed by enoyl-CoA hydratase: MSMEG_1048, MSMEG_2328, MSMEG_3139, MSMEG_4709, MSMEG_5277; 3-hydroxyacyl-CoA dehydrogenase / enoyl-CoA hydratase / 3-hydroxybutyryl-CoA epimerase: MSMEG_5720.

## Other genes on the map
- MSMEG_1894
- MSMEG_4882
- MSMEG_5996: acetyl-CoA acetyltransferase [K00626; EC 2.3.1.9]
- MSMEG_6008: acetyl-CoA acetyltransferase [K00626; EC 2.3.1.9]

The pathway described above: Pinene, camphor and geraniol degradation - Mycolicibacterium smegmatis MC2 155
KEGG pathway msm00907
Class: Metabolism > Metabolism of terpenoids and polyketides
